Organism: Calamus simplicifolius
Source: MapMan bin assignment (PLAZA 5.0)

Serine O-alpha-galactosyltransferase (1):
CALSI_Maker00008786

Beta-1,2-arabinosyltransferase (1):
CALSI_Maker00001012

Beta-1,3-arabinofuranosyltransferase (3):
CALSI_Maker00010586, CALSI_Maker00013060, CALSI_Maker00017990

MapMan bin: Cell wall organisation > cell wall proteins > hydroxyproline-rich glycoprotein activities > extensin activities > extensin glycosylation
Identifier: 21.4.1.3.3
Parent bin: Cell wall organisation > cell wall proteins > hydroxyproline-rich glycoprotein activities > extensin activities
Child terms with annotated genes: Cell wall organisation > cell wall proteins > hydroxyproline-rich glycoprotein activities > extensin activities > extensin glycosylation > extensin serine O-alpha-galactosyltransferase (1); Cell wall organisation > cell wall proteins > hydroxyproline-rich glycoprotein activities > extensin activities > extensin glycosylation > extensin beta-1,2-arabinosyltransferase (1); Cell wall organisation > cell wall proteins > hydroxyproline-rich glycoprotein activities > extensin activities > extensin glycosylation > extensin beta-1,3-arabinofuranosyltransferase (XEG113) (3)
